Organism: Zea mays
Source: CornCyc table of 20230103 (computationally predicted pathway/genome database)

Steps:
1. 3-phospho-D-glycerate + NAD+ <=> H+ + 3-phosphooxypyruvate + NADH (EC 1.1.1.95)
   enzyme: D-3-phosphoglycerate dehydrogenase, encoded by Zm00001eb040890, Zm00001eb068270, Zm00001eb097200, Zm00001eb389520, Zm00001eb432330
2. L-glutamate + 3-phosphooxypyruvate <=> O-phospho-L-serine + 2-oxoglutarate (EC 2.6.1.52)
   enzyme: 3-phosphoserine aminotransferase, encoded by Zm00001eb004390
3. O-phospho-L-serine + H2O => L-serine + phosphate (EC 3.1.3.3; location: periplasm (sensu Gram-negative Bacteria), cytosol)
   no enzyme is linked to this step in the database

Genes (6): Zm00001eb040890, Zm00001eb068270, Zm00001eb097200, Zm00001eb389520, Zm00001eb432330, Zm00001eb004390

The pathway described above is: L-serine biosynthesis I

Identifier: SERSYN-PWY
Pathway class: L-serine Biosynthesis
Linked pathways: 3-phospho-D-glycerate -> glycolysis I (from glucose 6-phosphate); L-serine -> L-tryptophan biosynthesis -> glycine biosynthesis I -> L-cysteine biosynthesis I; 3-phospho-D-glycerate -> Glycolysis
Evidence in the reference record: experimental

Summary (from the reference record of this pathway):
Serine biosynthesis in plants proceeds by two pathways, the so called phosphorylated pathway and the glycolate pathway. In the phosphorylated pathway (depicted here), serine is derived from 3-phosphoglycerate, an intermediate of glycolysis. This pathway also operates in bacteria, yeast, and animals. In the glycolate pathway, which is part of photorespiration (photorespiration), serine is derived from glycolate via glycine. The glycolate pathway dominates in the photosynthetic tissues. Most of the serine produced in this pathway continues with the photorespiration pathway and is returned to Calvin cycle via hydroxypyruvate and glycerate. The phosphorylated pathway is thought to contribute to serine biosynthesis in the dark and in non-photosynthetic tissues. Genes of the phosphorylated pathway are upregulated by high salinity, flood and cold. It indicates that the phosphorylated pathway is also important in supplying serine under environmental stresses.
